# Protein biosynthesis > organelle machinery > plastidial ribosome > plastidial ribosome-associated proteins > ribosome biogenesis factor (RsgA)

Organism: Erigeron canadensis
Source: MapMan bin assignment (PLAZA 5.0)

Genes assigned to this bin (2):
- ECA233G1277
- ECA240G4225

Identifier: 17.7.2.3.4
Parent bin: Protein biosynthesis > organelle machinery > plastidial ribosome > plastidial ribosome-associated proteins
